UDP-L-arabinose biosynthesis and transport

Organism: Fragaria vesca
Source: Plant Reactome R-FVE-1119574; GO: UDP-L-arabinose biosynthetic process (GO:0033358)

Inferred computationally, by protein orthology, from the curated rice pathway; names of forms and residue numbers follow that pathway's proteins.

Parent pathway: Carbohydrate metabolism

Steps (the source gives no order; links and order are inferred where one step's product is used by another):

(1) beta-L-arabinose 1-phosphate+UTP->UDP-L-arabinose+diphosphate
Equation: UTP + beta-L-arabinose 1-phosphate + H+ -> PPi + UDP-beta-L-arabinopyranose
Compartment: cytosol
Enzyme or catalyst: mrna10960.1-v1.0-hybrid, L-arabinokinase activity (EC 2.7.1.46)
Leads to: step 2

(2) UDP-L-arabinose--->UDP-arabinofuranose
Equation: UDP-beta-L-arabinopyranose -> UDP-beta-L-arabinofuranose
Compartment: cytosol
Leads to: step 4, step 3

(3) UDP-arabinofuranose->UDP-L-arabinose
Equation: UDP-beta-L-arabinofuranose -> UDP-beta-L-arabinopyranose
Compartment: cytosol
Enzyme or catalyst: UAM [Golgi membrane], UDP-arabinopyranose mutase activity (EC 5.4.99.30)
Where:
  UAM = complex of 2 Homologues of UAM1/RGP1, Ghost homologue of UAM2/RGP2
  Homologues of UAM1/RGP1 = any of mrna06291.1-v1.0-hybrid, mrna26116.1-v1.0-hybrid
Leads to: step 2

(4) transport of UDP-AraF from cyt to Golgi
Equation: UDP-beta-L-arabinofuranose [cytosol] -> UDP-beta-L-arabinofuranose [Golgi lumen]
Enzyme or catalyst: Homologues of UAfT-3 [Golgi membrane], arabinose transmembrane transporter activity
Where:
  Homologues of UAfT-3 = any of mrna11649.1-v1.0-hybrid, mrna31024.1-v1.0-hybrid

(5) UDP-D-glucuronate + H+ -->UDP-D-xylose + CO2
Equation: H+ + UDP-GlcA -> UDP-Xyl + CO2
Compartment: Golgi lumen
Enzyme or catalyst: mrna14468.1-v1.0-hybrid, UDP-D-apiose synthase activity
Where:
  UDP-GlcA = UDP-alpha-D-glucuronate(3-)
  UDP-Xyl = UDP-alpha-D-xylose(2-)
Leads to: step 6

(6) UDP-Xyl->UDP-L-arabinopyranose
Equation: UDP-Xyl -> UDP-beta-L-arabinopyranose
Compartment: Golgi lumen
Leads to: step 7

(7) UDP-L-arabinopyranose->UDP-Xyl
Equation: UDP-beta-L-arabinopyranose -> UDP-Xyl
Compartment: Golgi lumen
Enzyme or catalyst: mrna20126.1-v1.0-hybrid [Golgi membrane], UDP-arabinose 4-epimerase activity (EC 5.1.3.5)
Leads to: step 6

(8) UDP-glucose + 2 NAD+ + H2O -->UDP-glucuronate + 2 NADH + 2 H+
Equation: UDP-Glc + 2 NAD+ + H2O -> UDP-GlcA + 2 H+ + 2 NADH
Compartment: cytosol
Enzyme or catalyst: Homologues of UDP-glucose 6-dehydrogenase (LOC_OS12G25690.1), UDP-glucose 6-dehydrogenase activity (EC 1.1.1.22)
Where:
  UDP-Glc = UDP-alpha-D-glucose(2-)
  Homologues of UDP-glucose 6-dehydrogenase (LOC_OS12G25690.1) = any of mrna25776.1-v1.0-hybrid, mrna03123.1-v1.0-hybrid

Participating genes (9): mrna03123.1-v1.0-hybrid, mrna06291.1-v1.0-hybrid, mrna10960.1-v1.0-hybrid, mrna11649.1-v1.0-hybrid, mrna14468.1-v1.0-hybrid, mrna20126.1-v1.0-hybrid, mrna25776.1-v1.0-hybrid, mrna26116.1-v1.0-hybrid, mrna31024.1-v1.0-hybrid